Organism: Oppiella nova. Proteins placed by automatic annotation (unreviewed entries).

Sub-pathway: L-glutamate from L-proline
Step 2 of 2: L-glutamate gamma-semialdehyde dehydrogenase (EC 1.2.1.88). Genes: ONB1V03_LOCUS8012 (A0A7R9LZR3)
  L-glutamate 5-semialdehyde + NAD(+) + H2O = L-glutamate + NADH + 2 H(+) [RHEA:30235]

Pathway: L-proline degradation into L-glutamate (amino-acid degradation) in Oppiella nova.
